Pathway: Galactose metabolism - Campylobacter curvus
KEGG pathway ccv00052
Organism: Campylobacter curvus (Prokaryotes > Bacteria > Campylobacterota > Campylobacter)
The steps and any description are KEGG's general ones. This genome's genes are matched to them by orthology.
Class: Metabolism > Carbohydrate metabolism

Reactions
- UDP-alpha-D-galactose <=> UDP-glucose. UDP-glucose <=> UDP-alpha-D-galactose (R00291, EC 5.1.3.2). Catalysed by UDP-glucose 4-epimerase: gne (CCV52592_1224).
- D-Glucose 1-phosphate <=> UDP-glucose. UTP + D-Glucose 1-phosphate <=> Diphosphate + UDP-glucose (R00289, EC 2.7.7.9). Catalysed by UTP--glucose-1-phosphate uridylyltransferase: galU (CCV52592_2201).
- D-Glucose 1-phosphate <=> alpha-D-Glucose 6-phosphate (R00959, EC 5.4.2.2). Catalysed by phosphomannomutase / phosphoglucomutase: CCV52592_0306.
